Protein biosynthesis > ribosome biogenesis > large ribosomal subunit (LSU) > LSU processome > pre-60S ribosomal subunit nuclear assembly > assembly factor (NOP15)
Sorghum bicolor, MapMan bin assignment (PLAZA 5.0)

Identifier: 17.1.2.2.1.7
Parent bin: Protein biosynthesis > ribosome biogenesis > large ribosomal subunit (LSU) > LSU processome > pre-60S ribosomal subunit nuclear assembly

Genes assigned to this bin (2):
- LOC110433349 (MKI67 FHA domain-interacting nucleolar phosphoprotein)
- Sobic.007G124900
